# Cobalamin transport and metabolism - Mangrovimonas cancribranchiae
KEGG pathway mcaa04980
Organism: Mangrovimonas cancribranchiae (Prokaryotes > Bacteria > Bacteroidota > Mangrovimonas)
The steps and any description are KEGG's general ones. This genome's genes are matched to them by orthology.
Only part of this genome's gene assignments is listed here.
Class: Organismal Systems > Digestive system

## Interactions and regulation (reference wiring, genes placed by orthology)
  Cobamide coenzyme activates R3L15_08235 [MUT].
  Cobamide coenzyme binds meaB.
  meaB binds R3L15_08235 [MUT].

## Genes
  R3L15_08235: methylmalonyl-CoA mutase subunit beta [K01847; EC 5.4.99.2]
  meaB (R3L15_03630): GTPase [K07588; EC 3.6.5.-]
